Entner-Doudoroff pathway in Qipengyuania atrilutea

Class: Carbohydrate metabolism. Proteins placed by automatic annotation (unreviewed entries).

Member: phosphogluconate dehydratase (EC 4.2.1.12). Genes: edd (HUV48_08085, A0A850H315)
  6-phospho-D-gluconate = 2-dehydro-3-deoxy-6-phospho-D-gluconate + H2O [RHEA:17277]
